Path2Models BMID000000140474: Phenylpropanoid biosynthesis
Organism: Caldicellulosiruptor hydrothermalis (strain DSM 18901 / VKM B-2411 / 108)
2 reactions and 2 genes.
The model assigns no subsystems; reactions are grouped by the KEGG pathway of their KEGG reaction, so a group may be only a fragment of its pathway. Arrows are two-way because the pipeline did not curate directions.

reaction | equation | compartment | EC | gene rule | PMID
MNXR942_i: beta-D-Glucosyl-2-coumarinate glucohydrolase | H2O + cis-beta-D-glucosyl-2-hydroxycinnamate <=> cis-2-coumarate + D-glucopyranose | intracellular | 3.2.1.21 | Calhy_0170 or Calhy_2210 | -
MNXR15869_i: R04999 | H2O + coumarin <=> H(+) + cis-2-coumarate | intracellular | - | - | -